One subsystem of AGORA2 Paenibacillus senegalensis JC66, a genome-scale metabolic model of Paenibacillus senegalensis JC66, version 2.01: 10 reactions and 15 genes.
Reactions are grouped by the subsystem they have in other AGORA2 strains.

1. glutamate-1-semialdehyde aminotransferase, EC 5.4.3.8
   L-Glutamate 1-semialdehyde ⇌ 5-Amino-4-oxopentanoate  (cytoplasm)
   Genes: PSHG_RS19535 or PSHG_RS12125 or PSHG_RS02525 or PSHG_RS10810 or PSHG_RS06135

2. Porphobilinogen Synthase, EC 4.2.1.24
   2 5-Amino-4-oxopentanoate → 2 H2O + H+ + Porphobilinogen  (cytoplasm)
   Genes: PSHG_RS06155 or PSHG_RS28360

3. Hydroxymethylbilane Synthase, EC 2.5.1.61, 4.3.1.8
   H2O + 4 Porphobilinogen → Hydroxymethylbilane + 4 Ammonium  (cytoplasm)
   Genes: PSHG_RS06165

4. Uroporphyrinogen-Iii Synthase, EC 4.2.1.75
   Hydroxymethylbilane → H2O + Uroporphyrinogen III  (cytoplasm)
   Genes: PSHG_RS06160

5. Uroporphyrinogen Decarboxylase (Uroporphyrinogen Iii), EC 4.1.1.37
   4 H+ + Uroporphyrinogen III → 4 CO2 + Coproporphyrinogen III  (cytoplasm)
   Genes: PSHG_RS06150

6. Coproporphyrinogen Oxidase (O2 Required), EC 1.3.3.3
   Coproporphyrinogen III + 2 H+ + O2 → 2 CO2 + 2 H2O + Protoporphyrinogen IX  (cytoplasm)
   Genes: PSHG_RS05245

7. protoporphyrin hydrolase, EC 1.3.3.4
   3 O2 + 2 Protoporphyrinogen IX → 6 H2O + 2 Protoporphyrin  (cytoplasm)
   Genes: PSHG_RS06140

8. Ferrochelatase, Cytosol
   Fe2+ + Protoporphyrin → 2 H+ + Protoheme  (cytoplasm)
   Genes: PSHG_RS17100 or PSHG_RS06145

9. Heme O synthase, EC 2.5.1.-
   Farnesyl diphosphate + H2O + Protoheme → Heme O + Diphosphate  (cytoplasm)
   Genes: PSHG_RS07025

10. uroporphyrinogen decarboxylase (uroporphyrinogen I), EC 4.1.1.37
   UroporphyrinogenI + 4 H+ → 4 CO2 + Coproporphyrinogen I  (cytoplasm)
   Genes: PSHG_RS06150

Subsystem: Heme synthesis